St8sia4
Organism: Rattus norvegicus (translated from human by orthology)
Modification: phosphorylation
Evidence: text mining, prediction, high-throughput screens or automatic expansion of pathway diagrams; not curated as such by hand; the effect may be indirect

Proteins and sites reported downstream:
Eif4e: Ser209 [REACH; PMID 12459169]
Eif4ebp1: Thr36 [REACH; PMID 12459169]; Thr45 [REACH; PMID 12459169]